# Starch and sucrose metabolism - Candidatus Chazhemtobacterium aquaticus
KEGG pathway caqa00500
Organism: Candidatus Chazhemtobacterium aquaticus (Prokaryotes > Bacteria > Bacteria incertae sedis > Chazhemtobacterium)
Genes are placed on KEGG's reference pathway by orthology. The organism may not use every step.
Only part of this genome's gene assignments is listed here.
Class: Metabolism > Carbohydrate metabolism

Reactions
- Starch <=> Dextrin + Maltose (R02112, EC 3.2.1.1). Catalysed by maltose alpha-D-glucosyltransferase / alpha-amylase: MICH65_0750.
- Maltose <=> alpha,alpha-Trehalose (R01557, EC 5.4.99.16). Catalysed by maltose alpha-D-glucosyltransferase / alpha-amylase: MICH65_0750.
- Maltodextrin => Maltose. Maltodextrin + H2O <=> Maltose (R11262, EC 3.2.1.1). Catalysed by maltose alpha-D-glucosyltransferase / alpha-amylase: MICH65_0750.
